LOC104213156 targets
Nicotiana sylvestris, PlantRegMap

Genes with the motif in their promoter (1204):
LOC104213435, LOC104242028, LOC104211460, LOC104210120, LOC104248122, LOC104247868, LOC104243922, LOC104232996, LOC104217041, LOC104216063, LOC104218112, LOC104247906, LOC104232719, LOC104223147, LOC104217811, LOC104228438, LOC104230771, LOC104225278, LOC104217108, LOC104225743, LOC104219673, LOC104213514, LOC104245223, LOC104216563, LOC104244373,
LOC104227674, LOC104220363, LOC104245153, LOC104228382, LOC104233720, LOC104233349, LOC104216367, LOC104215375, LOC104219624, LOC104210419, LOC104226942, LOC104214600, LOC104224245, LOC104246226, LOC104233895, LOC104230207, LOC104245540, LOC104237873, LOC104213054, LOC104227418, LOC104222048, LOC104248374, LOC104219999, LOC104232055, LOC104218038,
LOC104237740, LOC104245259, LOC104214217, LOC104241810, LOC104240317, LOC104211528, LOC104218249, LOC104213426, LOC104236133, LOC104220919, LOC104247479, LOC104210191, LOC104214084, LOC104220291, LOC104213945, LOC104220711, LOC104238535, TRNAF-GAA, LOC104232575, LOC104218053, LOC104219326, LOC104243455, LOC104239055, LOC104213072, LOC104242582,
LOC104217573, LOC104221436, LOC104216544, LOC104238942, LOC104224453, LOC104234959, LOC104249234, LOC104243890, LOC104238782, LOC104228927, LOC104238519, LOC104235862, LOC104227151, LOC104210037, LOC104235445, LOC104211575, LOC104242865, LOC104213589, LOC104238281, LOC104210147, LOC104227609, LOC104232228, LOC104243180, LOC104243622, LOC104223115,
LOC104233305, LOC104231784, LOC104236335, LOC104247181, LOC104240908, LOC104215274, LOC104245278, LOC104213451, LOC104247109, LOC104217532, LOC104234891, LOC104235628, LOC104246397, LOC104249174, LOC104226338, LOC104240077, LOC104222082, LOC104221807, LOC104237257, LOC104216312, LOC104230489, LOC104218008, LOC104211907, LOC104245207, LOC104227607,
LOC104233469, LOC104210631, LOC104217625, LOC104229109, LOC104216678, LOC104225988, LOC104215804, LOC104212631, LOC104247202, LOC104244456, LOC104248217, LOC104225155, LOC104235385, LOC104245060, LOC104213316, LOC104211805, LOC104222434, LOC104228838, LOC104235461, LOC104221060, LOC104240145, LOC104247752, LOC104223073, LOC104211716, LOC104215565,
LOC104237372, LOC104213682, LOC104222471, LOC104249895, LOC104212920, LOC104235857, LOC104214401, LOC104223205, LOC104220956, LOC104213174, LOC104233159, LOC104221989, LOC104215073, LOC104212026, LOC104241774, LOC104223092, LOC104237543, LOC104231339, LOC104244158, LOC104225515, LOC104236818, LOC104214026, LOC104219490, LOC104246731, LOC104228525,
LOC104248026, LOC104241841, LOC104218489, LOC104214164, LOC104218437, LOC104217125, LOC104250123, LOC104231394, LOC104235164, LOC104225306, LOC104233337, LOC104247434, LOC104237425, LOC104213588, LOC104228809, LOC104218601, LOC104228431, LOC104236305, LOC104229598, LOC104242795, LOC104241057, LOC104227893, LOC104247524, LOC104220193, LOC104240977,
LOC104231962, LOC104244147, LOC104238978, LOC104216529, LOC104238144, LOC104214788, LOC104214091, LOC104227830, LOC104222729, LOC104240680, LOC104250199, LOC104210601, LOC104224857, LOC104242235, LOC104232332, LOC104225050, LOC104222920, LOC104226472, LOC104214113, LOC104210941, LOC104211114, LOC104215710, LOC104233417, LOC104242790, LOC104245608,
LOC104221569, LOC104239288, LOC104247078, LOC104216690, LOC104216377, LOC104218700, LOC104236267, LOC104231760, LOC104213832, LOC104219007, LOC104248634, LOC104248083, LOC104232804, LOC104227511, LOC104238541, LOC104236898, LOC104210885, LOC104240678, LOC104218888, LOC104210095, LOC104238235, LOC104240915, LOC104220553, LOC104229627, LOC104221901,
LOC104247961, LOC104210310, LOC104244232, LOC104244438, LOC104224483, LOC104211878, LOC104243567, LOC104213699, LOC104217426, LOC104214420, LOC104240798, LOC104236570, LOC104242763, LOC104210783, LOC104209987, LOC104222414, LOC104239830, LOC104228193, LOC104210571, LOC104244546, LOC104211847, LOC104246381, TRNAV-UAC, LOC104233953, LOC104237851,
LOC104229770, LOC104212404, LOC104238517, LOC104215148, LOC104228766, LOC104215379, LOC104218609, LOC104221487, LOC104238226, LOC104211185, LOC104245758, LOC104233425, LOC104237520, LOC104243624, LOC104240372, LOC104243096, LOC104233251, LOC104222149, LOC104228511, LOC104235831, LOC104216169, LOC104237738, LOC104217821, LOC104240677, LOC104229654,
LOC104248582, LOC104225878, LOC104226962, LOC104220097, LOC104210249, LOC104237916, LOC104234838, LOC104242273, LOC104227855, LOC104218049, LOC104232877, LOC104247429, LOC104226090, LOC104222293, LOC104223252, LOC104233602, LOC104220364, LOC104231530, LOC104244744, LOC104219228, LOC104216391, LOC104245501, LOC104226538, LOC104247902, LOC104228211,
LOC104244489, LOC104238742, LOC104216997, LOC104214436, LOC104229903, LOC104243897, LOC104247577, LOC104226175, LOC104232148, LOC104214349, LOC104233423, LOC104243214, LOC104230140, LOC104219118, LOC104219725, LOC104234170, TRNAT-AGU, LOC104231428, LOC104228811, LOC104248151, LOC104249778, LOC104237542, LOC104211300, LOC104223387, LOC104229601,
LOC104232959, LOC104231874, LOC104239160, LOC104235344, LOC104240458, LOC104238140, LOC104227954, LOC104220747, LOC104244697, LOC104223412, LOC104216425, LOC104243981, LOC104223196, LOC104243979, LOC104240273, LOC104227080, LOC104220750, LOC104244529, LOC104238314, LOC104249823, LOC104232218, LOC104227994, LOC104217971, LOC104231587, LOC104233303,
LOC104229959, LOC104245254, LOC104213478, LOC104223271, LOC104237942, LOC104221028, LOC104220401, LOC104224074, LOC104239374, LOC104231514, LOC104217582, LOC104219380, LOC104248626, LOC104243476, LOC104223749, LOC104215420, LOC104210748, LOC104248133, LOC104224159, LOC104213910, LOC104237578, TRNAK-UUU, LOC104229199, LOC104244748, LOC104228812,
LOC104213965, LOC104236886, LOC104236868, LOC104237463, LOC104216916, LOC104234395, LOC104211397, LOC104245506, LOC104235757, TRNAY-GUA, LOC104216164, LOC104224546, LOC104228409, LOC104229431, LOC104224734, LOC104233428, LOC104231289, LOC104233476, LOC104234774, LOC104222546, TRNAT-CGU, LOC104237803, LOC104233784, LOC104211323, LOC104231010,
LOC104238941, LOC104228084, LOC104230880, LOC104227936, LOC104231835, LOC104225022, LOC104229905, LOC104230906, LOC104249704, LOC104240235, LOC104236143, LOC104240744, LOC104218989, LOC104215818, LOC104244629, LOC104216898, LOC104248599, LOC104250106, LOC104235821, LOC104213606, LOC104228555, LOC104218200, LOC104234651, LOC104243638, LOC104238242,
LOC104242303, LOC104243373, LOC104246560, LOC104226996, LOC104234991, LOC104247372, LOC104247529, LOC104246055, LOC104227223, LOC104248234, LOC104212797, LOC104219355, LOC104215169, LOC104228745, LOC104247291, LOC104216203, LOC104240607, LOC104248198, LOC104233535, LOC104228017, LOC104239350, LOC104238436, LOC104239122, LOC104227805, LOC104238312,
LOC104234525, LOC104221789, LOC104233124, LOC104238364, LOC104217022, LOC104245914, LOC104211661, LOC104222672, LOC104222613, LOC104249513, LOC104227575, LOC104231413, LOC104237449, LOC104225622, LOC104216125, LOC104247950, LOC104210570, LOC104230486, LOC104244094, LOC104216867, LOC104218895, LOC104243937, LOC104225823, LOC104222240, LOC104232761,
LOC104218549, LOC104223960, LOC104223599, LOC104212824, LOC104214046, LOC104238034, LOC104210648, LOC104246083, LOC104227527, LOC104249315, LOC104239854, LOC104235531, LOC104224191, LOC104249588, LOC104240876, LOC104210618, LOC104248798, LOC104224699, LOC104229057, LOC104240067, LOC104243473, LOC104211195, LOC104237146, LOC104234327, LOC104246183,
LOC104226399, LOC104244297, LOC104219561, LOC104210473, LOC104234897, LOC104238219, LOC104239404, LOC104230513, LOC104224058, LOC104210141, LOC104210754, LOC104245663, LOC104217234, LOC104243242, LOC104236278, LOC104231432, LOC104214054, LOC104221194, LOC104229104, LOC104249354, LOC104210542, LOC104234505, LOC104215590, LOC104248176, LOC104228087,
LOC104210547, LOC104216330, LOC104222285, LOC104249997, LOC104224579, LOC104248429, LOC104238029, LOC104217887, LOC104229759, LOC104232118, LOC104242905, LOC104240509, LOC104212347, LOC104232267, LOC104223195, LOC104239776, LOC104241690, LOC104225348, LOC104218922, TRNAI-AAU, TRNAG-UCC, LOC104232777, LOC104217717, LOC104244386, LOC104217429,
LOC104232697, LOC104222900, LOC104246313, LOC104247846, LOC104213738, LOC104213680, LOC104213884, TRNAD-GUC, LOC104215545, LOC104225778, LOC104232077, LOC104238798, LOC104242263, LOC104228375, LOC104246885, LOC104235033, LOC104248077, LOC104210883, LOC104216998, LOC104245596, LOC104212196, psaA, LOC104213515, LOC104235239, LOC104236319,
LOC104222096, LOC104216038, LOC104222519, LOC104239936, LOC104213725, LOC104228115, LOC104239225, LOC104247738, LOC104236055, LOC104219938, LOC104247584, LOC104217287, LOC104237907, LOC104212620, LOC104241037, LOC104212455, LOC104246683, LOC104218515, LOC104210820, LOC104227146, LOC104233949, LOC104236454, LOC104247091, LOC104248636, LOC104242519,
LOC104211219, LOC104249138, LOC104242631, LOC104241815, LOC104217790, LOC104239883, LOC104240482, LOC104237719, LOC104243077, LOC104234835, LOC104232024, LOC104229523, LOC104226475, LOC104242822, LOC104229786, LOC104239876, LOC104232260, LOC104238986, LOC104233943, LOC104217872, LOC104243461, LOC104240796, LOC104229017, LOC104226386, LOC104243780,
LOC104214798, LOC104226850, LOC104233843, LOC104225688, LOC104213100, LOC104226183, LOC104233069, LOC104243576, LOC104237051, LOC104230483, LOC104228981, LOC104228580, LOC104220859, LOC104211992, LOC104218109, LOC104212911, LOC104232612, LOC104237988, LOC104215747, LOC104233057, LOC104222365, LOC104247518, LOC104234502, LOC104228855, LOC104228955,
LOC104219715, LOC104217586, LOC104229649, LOC104248793, LOC104239491, LOC104244940, LOC104229155, LOC104230790, LOC104228731, LOC104222059, LOC104238477, LOC104226875, LOC104225958, LOC104223110, LOC104234795, LOC104235009, LOC104239166, LOC104237538, LOC104229203, LOC104221400, LOC104214644, LOC104242009, LOC104240754, LOC104244236, LOC104221114,
LOC104214251, LOC104211536, LOC104231878, LOC104237085, LOC104244421, LOC104221909, LOC104241365, LOC104232639, LOC104222034, LOC104216465, LOC104216339, LOC104215917, LOC104250195, LOC104212770, LOC104234676, LOC104231444, LOC104248253, LOC104236993, LOC104250062, LOC104231143, LOC104235325, LOC104240701, LOC104241512, LOC104239799, LOC104219679,
LOC104231280, LOC104228995, LOC104225148, TRNAL-UAG, LOC104228611, LOC104228415, LOC104246903, LOC104218140, LOC104240946, LOC104231338, LOC104227972, LOC104227859, LOC104248542, LOC104228980, LOC104231018, LOC104223772, LOC104243111, LOC104248317, LOC104240107, LOC104221915, LOC104247569, LOC104244393, LOC104234466, LOC104232339, LOC104242323,
LOC104220425, LOC104236758, LOC104220969, LOC104245379, LOC104226186, LOC104238249, LOC104213423, LOC104225797, LOC104212041, LOC104240679, LOC104221618, LOC104221941, LOC104215333, LOC104238768, LOC104215707, LOC104230480, LOC104248949, LOC104227154, LOC104237472, LOC104219827, LOC104227328, LOC104248330, LOC104217208, LOC104229525, LOC104211014,
LOC104221620, LOC104228030, LOC104238065, LOC104236397, LOC104227174, LOC104238072, LOC104240579, LOC104230083, LOC104213537, LOC104221783, LOC104234480, LOC104215504, LOC104215631, LOC104220655, LOC104233875, LOC104223006, LOC104240228, LOC104248475, LOC104241289, LOC104226067, LOC104232181, LOC104212412, LOC104234461, LOC104224105, LOC104230177,
LOC104247643, LOC104243787, LOC104244502, LOC104226384, LOC104248785, LOC104217264, LOC104219910, LOC104214967, LOC104225339, LOC104217664, LOC104216877, LOC104223273, LOC104231913, LOC104214694, LOC104250103, LOC104227840, LOC104241369, LOC104240514, LOC104227807, LOC104242321, LOC104242036, LOC104217393, LOC104237184, LOC104244596, LOC104235881,
LOC104211968, LOC104225460, LOC104232643, LOC104234752, LOC104215815, LOC104234071, LOC104213765, LOC104221751, LOC104248801, LOC104247960, LOC104223634, LOC104233600, LOC104223336, LOC104231139, LOC104213986, LOC104245176, TRNAE-UUC, TRNAN-GUU, LOC104246188, LOC104212508, LOC104250011, LOC104236870, LOC104234665, LOC104230414, LOC104245692,
LOC104226307, LOC104215934, LOC104245215, LOC104216145, LOC104231555, LOC104214567, LOC104210182, LOC104221121, LOC104227012, LOC104247153, LOC104240320, LOC104214571, LOC104214216, LOC104240182, LOC104214488, LOC104212067, LOC104242550, LOC104223334, LOC104239878, LOC104217902, LOC104228011, LOC104214756, LOC104229761, LOC104217654, LOC104213950,
LOC104224164, LOC104227221, LOC104243929, LOC104216331, LOC104233869, LOC104228563, LOC104234526, LOC104238210, LOC104225930, LOC104218264, LOC104237626, LOC104217113, LOC104237367, LOC104215282, LOC104243386, LOC104224647, LOC104212815, LOC104225673, LOC104211277, LOC104243415, LOC104216376, LOC104223442, LOC104218514, LOC104223743, LOC104219064,
LOC104249647, LOC104215532, LOC104224426, LOC104216252, LOC104230808, LOC104231446, LOC104234087, LOC104221449, LOC104244146, LOC104218060, LOC104224912, LOC104225576, LOC104232961, LOC104225265, LOC104220705, LOC104225112, LOC104222337, LOC104244726, LOC104225714, LOC104246304, LOC104211487, LOC104246166, LOC104248641, LOC104227804, LOC104215913,
LOC104224403, LOC104240980, LOC104219154, LOC104229987, LOC104216649, LOC104233900, LOC104221462, LOC104229718, LOC104228553, LOC104224462, LOC104245460, LOC104249626, LOC104230285, LOC104238901, LOC104242916, LOC104249892, LOC104217322, LOC104216213, LOC104246675, LOC104236524, LOC104210472, LOC104230603, LOC104219259, LOC104244342, LOC104217434,
LOC104218677, LOC104248629, LOC104221749, LOC104213574, LOC104214919, LOC104234154, LOC104212311, LOC104247609, LOC104246396, LOC104231284, LOC104224802, LOC104229530, LOC104237405, rpoC2, LOC104243988, LOC104228001, LOC104234813, LOC104228744, LOC104211041, LOC104225810, LOC104235674, LOC104216326, LOC104230081, LOC104215454, LOC104240379,
LOC104213923, LOC104220348, LOC104216001, LOC104229753, LOC104216868, LOC104221262, LOC104233153, TRNAE-CUC, LOC104242374, LOC104212593, LOC104210309, LOC104240177, LOC104238854, LOC104228113, LOC104228602, LOC104244387, LOC104230471, LOC104233860, LOC104233351, LOC104234667, TRNAG-GCC, LOC104219958, LOC104232611, LOC104210630, LOC104241196,
LOC104237782, LOC104235150, LOC104230462, LOC104219044, LOC104230975, LOC104214598, LOC104220431, LOC104241583, LOC104242940, LOC104226712, LOC104232028, LOC104221458, LOC104226109, LOC104243583, LOC104247360, LOC104228710, LOC104231849, LOC104213093, LOC104213697, LOC104222823, LOC104243617, LOC104229888, LOC104232740, LOC104234124, LOC104213913,
LOC104245452, LOC104227757, LOC104217271, LOC104233509, LOC104239713, LOC104217449, LOC104227786, LOC104228530, LOC104241474, LOC104214516, LOC104238676, LOC104215730, LOC104238786, LOC104229765, LOC104235607, LOC104247864, LOC104222348, LOC104212199, LOC104237433, LOC104215256, LOC104217925, LOC104220663, LOC104238574, LOC104236519, LOC104222741,
LOC104243701, LOC104231136, LOC104242697, LOC104219904, LOC104233992, LOC104215308, LOC104222678, LOC104240040, LOC104233294, LOC104238989, LOC104227170, LOC104225400, LOC104245053, LOC104234700, LOC104216638, LOC104220032, LOC104242440, LOC104247095, LOC104230281, LOC104242665, LOC104247336, LOC104225090, LOC104218938, LOC104216300, LOC104244131,
LOC104210607, LOC104221217, LOC104221061, LOC104233517, LOC104238607, LOC104215873, LOC104245395, LOC104212509, LOC104226172, LOC104224937, LOC104219562, LOC104236832, LOC104222263, LOC104248674, LOC104245847, LOC104228889, LOC104242358, LOC104214424, LOC104223118, LOC104242244, LOC104236736, LOC104238123, LOC104226047, LOC104221736, LOC104231486,
LOC104236995, LOC104234522, LOC104212528, LOC104224728, LOC104216083, LOC104241457, LOC104242211, LOC104244105, LOC104237215, LOC104214309, LOC104234903, LOC104229056, LOC104211244, LOC104229399, LOC104241017, LOC104246819, LOC104219692, LOC104221565, LOC104233787, LOC104231629, LOC104227823, LOC104247706, LOC104219980, LOC104241128, LOC104223458,
LOC104248567, LOC104223871, LOC104230036, LOC104215482, LOC104233188, LOC104227649, LOC104219977, LOC104245732, LOC104244225, LOC104212028, LOC104219256, LOC104249391, LOC104240184, LOC104234758, LOC104236938, LOC104216658, LOC104213605, LOC104239435, LOC104224573, LOC104226077, LOC104249785, LOC104212124, LOC104232785, LOC104231800, LOC104221830,
LOC104222450, LOC104225679, LOC104244909, LOC104246302, LOC104214905, LOC104244076, LOC104212358, LOC104249560, LOC104231951, LOC104237553, LOC104228976, LOC104245216, LOC104232636, LOC104230125, LOC104216039, LOC104222762, LOC104237185, LOC104221806, LOC104245438, LOC104215212, LOC104245756, LOC104215849, LOC104234468, LOC104223210, LOC104225942,
LOC104241697, LOC104240409, LOC104217094, LOC104224253, LOC104222208, LOC104239777, LOC104222589, LOC104216591, LOC104210751, LOC104220285, LOC104218494, LOC104211166, LOC104226796, LOC104225358, LOC104224653, LOC104244023, LOC104224658, LOC104213201, LOC104239507, LOC104216532, LOC104215515, LOC104233942, LOC104250129, LOC104233457, LOC104249852,
LOC104210381, LOC104212238, LOC104239406, LOC104217229
